One subsystem of Gut microbiome atlas model msp_1016, a genome-scale metabolic model of unclassified Oscillospiraceae (metagenomic species pangenome msp_1016): 3 reactions.
The model file names no subsystems; reactions are grouped by the subsystem or pathway that their identifiers have in BiGG, VMH, KEGG or MetaCyc, so a group may be only a fragment of its pathway.

reaction | equation | compartment | EC | gene rule | PMID
L-Histidinol-phosphate phosphohydrolase | H2O + L-histidinol-phosphate -> Phosphate + H+ + L-Histidinol | cytosol | 3.1.3.15 | - | -
5-Amino-2-oxopentanoate:2-oxoglutarate aminotransferase | 2-Oxoglutarate + L-histidinol-phosphate <-> L-Glutamate + imidazole acetol-phosphate | cytosol | 2.6.1.9 | - | -
Imidazole-glycerol-3-phosphate synthase | L-Glutamine + phosphoribulosylformimino-AICAR-phosphate -> L-Glutamate + H+ + D-erythro-imidazol-glycerol-phosphate + AICAR | cytosol | 2.4.2.-, 4.1.3.-, 4.3.2.10 | - | -

Subsystem: Histidine metabolism